Cholesterol metabolism in Bacteroides uniformis ERR1022271
Subsystem of AGORA2 Bacteroides uniformis ERR1022271, a genome-scale metabolic model of Bacteroides uniformis ERR1022271, version 2.01. It holds 4 reactions and 3 genes.

1. Dimethylallyltranstransferase (DMATT), EC 2.5.1.1
   Dimethylallyl diphosphate + Isopentenyl diphosphate => Geranyl diphosphate + Diphosphate  (cytosol)
   Genes: unknown genes and ERR1022271.contigs.RAST.CDS.2996 and unknown gene

2. Geranyltranstransferase (GRTT), EC 2.5.1.10
   Geranyl diphosphate + Isopentenyl diphosphate => Farnesyl diphosphate + Diphosphate  (cytosol)
   Genes: ERR1022271.contigs.RAST.CDS.2996 and unknown genes

3. Farnesyltranstransferase (FRTT), EC 2.5.1.29
   Farnesyl diphosphate + Isopentenyl diphosphate => 2-trans,6-trans,10-trans-geranylgeranyl diphosphate(3-) + Diphosphate  (cytosol)
   Genes: ERR1022271.contigs.RAST.CDS.2996

4. Farnesyltranstransferase (Trans, Trans, Cis-Geranylgeranyl Diphosphate-Generating) (FT), EC 2.5.1.-
   Farnesyl diphosphate + Isopentenyl diphosphate => Diphosphate + trans,trans,cis-Geranylgeranyl diphosphate  (cytosol)
   Genes: ERR1022271.contigs.RAST.CDS.2250 or ERR1022271.contigs.RAST.CDS.2089

Genes: ERR1022271.contigs.RAST.CDS.2996, ERR1022271.contigs.RAST.CDS.2250, ERR1022271.contigs.RAST.CDS.2089